Glutathione biosynthesis in Varroa destructor

Class: Sulfur metabolism. Proteins placed by automatic annotation (unreviewed entries).

Sub-pathway: glutathione from L-cysteine and L-glutamate
Step 1 of 2: glutamate--cysteine ligase (EC 6.3.2.2). Genes: LOC111246403 (A0A7M7JH56)
  L-cysteine + L-glutamate + ATP = gamma-L-glutamyl-L-cysteine + ADP + phosphate + H(+) [RHEA:13285]
Step 2 of 2: glutathione synthase (EC 6.3.2.3). Genes: LOC111251213 (A0A7M7K8T2)
  gamma-L-glutamyl-L-cysteine + glycine + ATP = glutathione + ADP + phosphate + H(+) [RHEA:13557]

Not placed at a step:
Other members. Genes: LOC111248328 (A0A7M7JRS1)
